Purine and Pyrimidine Biosynthesis in Brevibacillus choshinensis DSM 8552
Subsystem of EMBL GEMs Brevibacillus choshinensis DSM 8552, a genome-scale metabolic model of Brevibacillus choshinensis DSM 8552. It holds 22 reactions and 22 genes.
The model file names no subsystems; reactions are grouped by the subsystem or pathway that their identifiers have in BiGG, VMH, KEGG or MetaCyc, so a group may be only a fragment of its pathway.

1. Adenylosuccinate synthase (ADSS), EC 6.3.4.4
   L-Aspartate + GTP + IMP => N6-(1,2-Dicarboxyethyl)-AMP + GDP + 2 H+ + Phosphate  (cytosol)
   Genes: WP_055745982.1

2. Adenylsuccinate lyase (ADSL1r), EC 4.3.2.2
   N6-(1,2-Dicarboxyethyl)-AMP <=> AMP + Fumarate  (cytosol)
   Genes: WP_055747791.1

3. Adenylosuccinate lyase (ADSL2r), EC 4.3.2.2
   (S)-2-[5-Amino-1-(5-phospho-D-ribosyl)imidazole-4-carboxamido]succinate <=> 5-Amino-1-(5-Phospho-D-ribosyl)imidazole-4-carboxamide + Fumarate  (cytosol)
   Genes: WP_055747791.1

4. Phosphoribosylaminoimidazolecarboxamide formyltransferase (AICART), EC 2.1.2.3
   10-Formyltetrahydrofolate + 5-Amino-1-(5-Phospho-D-ribosyl)imidazole-4-carboxamide <=> 5-Formamido-1-(5-phospho-D-ribosyl)imidazole-4-carboxamide + 5,6,7,8-Tetrahydrofolate  (cytosol)
   Genes: WP_055747749.1

5. Phosphoribosylglycinamide formyltransferase (GARFT), EC 2.1.2.2
   10-Formyltetrahydrofolate + N1-(5-Phospho-D-ribosyl)glycinamide <=> N2-Formyl-N1-(5-phospho-D-ribosyl)glycinamide + H+ + 5,6,7,8-Tetrahydrofolate  (cytosol)
   Genes: WP_055747752.1

6. Phosphoribosylaminoimidazole carboxylase (mutase rxn) (AIRC3), EC 5.4.99.18
   5-amino-1-(5-phospho-D-ribosyl)imidazole-4-carboxylate <=> 5-phosphoribosyl-5-carboxyaminoimidazole  (cytosol)
   Genes: WP_055742941.1

7. Aspartate carbamoyltransferase (ASPCT), EC 2.1.3.2
   L-Aspartate + Carbamoyl phosphate => N-Carbamoyl-L-aspartate + H+ + Phosphate  (cytosol)
   Genes: WP_055746768.1

8. Dihydroorotase (DHORTS), EC 3.5.2.3
   (S)-Dihydroorotate + H2O <=> N-Carbamoyl-L-aspartate + H+  (cytosol)
   Genes: WP_055746769.1

9. CTP synthase (glutamine) (CTPS2), EC 6.3.4.2
   ATP + L-Glutamine + H2O + UTP => ADP + CTP + L-Glutamate + 2 H+ + Phosphate  (cytosol)
   Genes: WP_055745720.1

10. Dihydoorotic acid dehydrogenase (quinone8) (DHORD2)
   (S)-Dihydroorotate + Ubiquinone-8 => Orotate + Ubiquinol-8  (cytosol)
   Genes: WP_055745324.1

11. Orotate phosphoribosyltransferase (ORPT), EC 2.4.2.10
   Orotidine 5'-phosphate + Diphosphate <=> Orotate + 5-Phospho-alpha-D-ribose 1-diphosphate  (cytosol)
   Genes: WP_055746773.1

12. Glutamine phosphoribosyldiphosphate amidotransferase (GLUPRT), EC 2.4.2.14
   L-Glutamine + H2O + 5-Phospho-alpha-D-ribose 1-diphosphate => L-Glutamate + Diphosphate + 5-Phospho-beta-D-ribosylamine  (cytosol)
   Genes: WP_055747754.1

13. Phosphoribosylglycinamide synthase (PRAGSr), EC 6.3.4.13
   ATP + Glycine + 5-Phospho-beta-D-ribosylamine <=> ADP + N1-(5-Phospho-D-ribosyl)glycinamide + H+ + Phosphate  (cytosol)
   Genes: WP_055747748.1

14. Dihydroorotic acid (menaquinone-8) (DHORD5)
   (S)-Dihydroorotate + Menaquinone 8 => Menaquinol 8 + Orotate  (cytosol)
   Genes: WP_055745324.1

15. Dihydoorotic acid dehydrogenase  irreversible (DHORDi), EC 1.3.99.11
   (S)-Dihydroorotate + O2 => Hydrogen peroxide + Orotate  (cytosol)
   Genes: WP_055745324.1 or (WP_055746777.1 and WP_055746778.1)

16. IMP dehydrogenase (IMPD), EC 1.1.1.205
   H2O + IMP + NAD+ => H+ + NADH + Xanthosine 5'-phosphate  (cytosol)
   Genes: WP_055742623.1 or WP_055746024.1 or WP_055747730.1

17. GMP synthase (GMPS2), EC 6.3.5.2
   ATP + L-Glutamine + H2O + Xanthosine 5'-phosphate => AMP + L-Glutamate + GMP + 2 H+ + Diphosphate  (cytosol)
   Genes: WP_055747919.1

18. Guanylate kinase  GMPdATP (GK2), EC 2.7.4.8
   DATP + GMP <=> DADP + GDP  (cytosol)
   Genes: WP_055746813.1

19. Orotidine-5'-phosphate decarboxylase (OMPDC), EC 4.1.1.23
   H+ + Orotidine 5'-phosphate => CO2 + UMP  (cytosol)
   Genes: WP_055746772.1

20. Phosphoribosylaminoimidazole synthase (PRAIS), EC 6.3.3.1
   ATP + 2-(Formamido)-N1-(5-phospho-D-ribosyl)acetamidine => ADP + 5-amino-1-(5-phospho-D-ribosyl)imidazole + 2 H+ + Phosphate  (cytosol)
   Genes: WP_055747753.1

21. Phosphoribosylaminoimidazole carboxylase (AIRC2), EC 6.3.4.18
   5-amino-1-(5-phospho-D-ribosyl)imidazole + ATP + Bicarbonate => 5-phosphoribosyl-5-carboxyaminoimidazole + ADP + H+ + Phosphate  (cytosol)
   Genes: WP_055742941.1

22. Phosphoribosylaminoimidazolesuccinocarboxamide synthase (PRASCSi), EC 6.3.2.6
   5-amino-1-(5-phospho-D-ribosyl)imidazole-4-carboxylate + L-Aspartate + ATP => (S)-2-[5-Amino-1-(5-phospho-D-ribosyl)imidazole-4-carboxamido]succinate + ADP + H+ + Phosphate  (cytosol)
   Genes: WP_055747758.1